Arginine and proline metabolism in Sulfurihydrogenibium sp. (strain YO3AOP1)
Subsystem of Path2Models BMID000000141332, a genome-scale metabolic model of Sulfurihydrogenibium sp. (strain YO3AOP1). It holds 34 reactions and 43 genes.
The model assigns no subsystems; reactions are grouped by the KEGG pathway of their KEGG reaction, so a group may be only a fragment of its pathway. Arrows are two-way because the pipeline did not curate directions.

1. 2-(Nomega-L-arginino)succinate arginine-lyase (fumarate-forming) (MNXR782_i), EC 4.3.2.1
   L-argininium(1+) + fumarate(2-) <=> (N(omega)-L-arginino)succinate(1-)  (intracellular)
   Genes: SYO3AOP1_0123 or MetaCyc_GI6I_130_MONOMER

2. L-Citrulline:L-aspartate ligase (AMP-forming) (MNXR783_i), EC 6.3.4.5
   H(+) + diphosphate(3-) + AMP + (N(omega)-L-arginino)succinate(1-) <=> L-citrulline zwitterion + ATP + L-aspartate(1-)  (intracellular)
   Genes: SYO3AOP1_1335 or MetaCyc_GI6I_1384_MONOMER

3. Carbamoyl-phosphate:L-ornithine carbamoyltransferase (MNXR3940_i), EC 2.1.3.3
   H(+) + L-citrulline zwitterion + phosphate <=> L-ornithinium(1+) + carbamoyl phosphate(2-)  (intracellular)
   Genes: SYO3AOP1_0540 or MetaCyc_GI6I_563_MONOMER

4. N2-Acetyl-L-ornithine:L-glutamate N-acetyltransferase (MNXR33559_i), EC 2.3.1.35
   L-ornithinium(1+) + N-acetyl-L-glutamate(2-) <=> N(2)-acetyl-L-ornithine zwitterion + L-glutamate  (intracellular)
   Genes: SYO3AOP1_0775 or MetaCyc_GI6I_807_MONOMER

5. N2-Acetyl-L-ornithine:2-oxoglutarate aminotransferase (MNXR30610_i), EC 2.6.1.11
   2-oxoglutarate + N(2)-acetyl-L-ornithine zwitterion <=> 2-acetamido-5-oxopentanoate + L-glutamate  (intracellular)
   Genes: SYO3AOP1_1094 or MetaCyc_GI6I_1138_MONOMER

6. N-acetyl-L-glutamate-5-semialdehyde:NADP+ 5-oxidoreductase (phosphrylating) (MNXR571_i), EC 1.2.1.38
   H(+) + N-acetyl-L-gamma-glutamyl phosphate(3-) + NADPH <=> 2-acetamido-5-oxopentanoate + NADP(+) + phosphate  (intracellular)
   Genes: SYO3AOP1_1731 or MetaCyc_GI6I_1782_MONOMER

7. L-Proline:NADP+ 5-oxidoreductase (MNXR55820_i), EC 1.5.1.2
   2 H(+) + (S)-1-pyrroline-5-carboxylate + NADPH <=> L-proline + NADP(+)  (intracellular)
   Genes: SYO3AOP1_1439 or MetaCyc_GI6I_1488_MONOMER

8. trans-4-Hydroxy-L-proline:NADP+ 5-oxidoreductase (MNXR3012_i), EC 1.5.1.12, 1.5.1.2
   H(+) + H(+) + NADPH + 1-pyrroline-3-hydroxy-5-carboxylate <=> NADP(+) + trans-4-hydroxy-L-proline zwitterion  (intracellular)
   Genes: SYO3AOP1_1439

9. trans-4-Hydroxy-L-proline:NAD+ 5-oxidoreductase (MNXR3011_i), EC 1.5.1.12, 1.5.1.2
   H(+) + H(+) + NADH(2-) + 1-pyrroline-3-hydroxy-5-carboxylate <=> NAD(+) + trans-4-hydroxy-L-proline zwitterion  (intracellular)
   Genes: SYO3AOP1_1439

10. trans-4-Hydroxy-L-proline:(acceptor) oxidoreductase (MNXR59472_i), EC 1.5.-.-, 1.5.1.12, 1.5.99.8
   H(+) + FADH2 + 1-pyrroline-3-hydroxy-5-carboxylate <=> trans-4-hydroxy-L-proline zwitterion + FAD  (intracellular)
   Genes: SYO3AOP1_1439

11. L-Proline:NAD+ 5-oxidoreductase (MNXR4062_i), EC 1.5.1.2, 1.5.99.8
   H(+) + H(+) + NADH(2-) + (S)-1-pyrroline-5-carboxylate <=> L-proline + NAD(+)  (intracellular)
   Genes: SYO3AOP1_1439

12. L-glutamate:NAD+ oxidoreductase (deaminating) (MNXR32818_i), EC 1.4.1.2, 1.4.1.3, 1.4.1.4
   H2O + NAD(+) + L-glutamate <=> H(+) + NADH(2-) + NH4(+) + 2-oxoglutarate  (intracellular)
   Genes: SYO3AOP1_0388 or SYO3AOP1_0539 or SYO3AOP1_1117

13. L-erythro-4-hydroxyglutamate:2-oxoglutarate aminotransferase (MNXR59766_i), EC 2.6.1.1, 2.6.1.23
   2-oxoglutarate + 4-hydroxy-L-glutamate(1-) <=> L-glutamate + D-4-hydroxy-2-oxoglutarate  (intracellular)
   Genes: SYO3AOP1_0388

14. D-Aspartate:2-oxoglutarate aminotransferase (MNXR59767_i), EC 2.6.1.21
   4-hydroxy-L-glutamate(1-) + oxaloacetate <=> D-4-hydroxy-2-oxoglutarate + D-aspartate(1-)  (intracellular)
   Genes: SYO3AOP1_0388

15. L-Glutamate:ammonia ligase (ADP-forming) (MNXR32767_i), EC 6.3.1.2
   H(+) + L-glutamine zwitterion + ADP + phosphate <=> NH4(+) + ATP + L-glutamate  (intracellular)
   Genes: SYO3AOP1_1073 or MetaCyc_GI6I_1117_MONOMER

16. acetyl-CoA:L-glutamate N-acetyltransferase (MNXR30582_i), EC 2.1.4.1, 2.3.1.1
   H(+) + CoA + N-acetyl-L-glutamate(2-) <=> acetyl-CoA(4-) + L-glutamate  (intracellular)
   Genes: SYO3AOP1_0115 or SYO3AOP1_0775 or MetaCyc_GI6I_807_MONOMER

17. ATP:L-glutamate 5-phosphotransferase (MNXR32778_i), EC 2.7.2.11
   ATP + L-glutamate <=> L-gamma-glutamyl phosphate(2-) + ADP  (intracellular)
   Genes: SYO3AOP1_0068 or MetaCyc_GI6I_72_MONOMER

18. L-glutamate-5-semialdehyde:NADP+ 5-oxidoreductase (phosphorylating) (MNXR2454_i), EC 1.2.1.41
   H(+) + L-gamma-glutamyl phosphate(2-) + NADPH <=> L-glutamic 5-semialdehyde zwitterion + NADP(+) + phosphate  (intracellular)
   Genes: SYO3AOP1_0953 or MetaCyc_GI6I_996_MONOMER

19. R03314 (MNXR2453_i)
   H(+) + H2O + (S)-1-pyrroline-5-carboxylate <=> L-glutamic 5-semialdehyde zwitterion  (intracellular)

20. L-Glutamate:NADP+ oxidoreductase (deaminating) (MNXR33333_i), EC 1.4.1.13, 1.4.1.2, 1.4.1.3, 1.4.1.4
   H2O + NADP(+) + L-glutamate <=> H(+) + NH4(+) + 2-oxoglutarate + NADPH  (intracellular)
   Genes: SYO3AOP1_0388 or SYO3AOP1_0539 or SYO3AOP1_1117 or MetaCyc_GI6I_562_MONOMER

21. Agmatine iminohydrolase (MNXR6639_i), EC 3.5.3.12
   H2O + agmatinium(2+) <=> N-carbamoylputrescinium(1+) + NH4(+)  (intracellular)
   Genes: SYO3AOP1_1596 or MetaCyc_GI6I_1647_MONOMER

22. N-Carbamoylputrescine amidohydrolase (MNXR6619_i), EC 3.5.1.53
   2 H(+) + N-carbamoylputrescinium(1+) + H2O <=> putrescine + CO(2) + NH4(+)  (intracellular)
   Genes: SYO3AOP1_0784

23. S-adenosyl-L-methionine carboxy-lyase [(5-deoxy-5-adenosyl)(3-aminopropyl)methylsulfonium-forming] (MNXR484_i), EC 4.1.1.50
   H(+) + S-adenosyl-L-methionine <=> CO(2) + S-adenosylmethioninaminium  (intracellular)
   Genes: SYO3AOP1_0324 or SYO3AOP1_0844 or MetaCyc_GI6I_338_MONOMER or MetaCyc_GI6I_882_MONOMER

24. S-adenosylmethioninamine:putrescine 3-aminopropyltransferase (MNXR4892_i), EC 2.5.1.16
   H(+) + spermidine(3+) + 5'-S-methyl-5'-thioadenosine <=> putrescine + S-adenosylmethioninaminium  (intracellular)
   Genes: SYO3AOP1_0155 or MetaCyc_GI6I_162_MONOMER

25. S-adenosylmethioninamine:spermidine 3-aminopropyltransferase (MNXR4895_i), EC 2.5.1.16, 2.5.1.22
   H(+) + 5'-S-methyl-5'-thioadenosine + spermine(4+) <=> spermidine(3+) + S-adenosylmethioninaminium  (intracellular)
   Genes: SYO3AOP1_0155

26. Carbon-dioxide:ammonia ligase (ADP-forming,carbamate-phosphorylating) (MNXR6370_i), EC 6.3.4.16
   3 H(+) + carbamoyl phosphate(2-) + 2 ADP + phosphate <=> CO(2) + NH4(+) + H2O + 2 ATP  (intracellular)
   Genes: MetaCyc_GI6I_1410_MONOMER

27. ATP:carbamate phosphotransferase (MNXR1064_i), EC 2.7.2.2
   2 H(+) + carbamoyl phosphate(2-) + ADP <=> CO(2) + NH4(+) + ATP  (intracellular)

28. L-Glutamine amidohydrolase (MNXR32746_i), EC 1.4.1.13, 1.4.7.1, 3.5.1.2, 3.5.1.38, 4.3.3.6, 6.3.5.4, 6.3.5.5
   H2O + L-glutamine zwitterion <=> NH4(+) + L-glutamate  (intracellular)
   Genes: SYO3AOP1_1073 or MetaCyc_GI6I_252_MONOMER or MetaCyc_GI6I_562_MONOMER or MetaCyc_GI6I_1087_MONOMER or MetaCyc_GI6I_1410_MONOMER or MetaCyc_GI6I_1161_MONOMER

29. 4-Guanidinobutanamide amidohydrolase (MNXR55041_i), EC 3.5.1.4
   H2O + 4-guanidiniumylbutanamide(1+) <=> 4-guanidinobutanoic acid zwitterion + NH4(+)  (intracellular)
   Genes: MetaCyc_GI6I_510_MONOMER

30. N4-Acetylaminobutanal:NAD+ oxidoreductase (MNXR3689_i), EC 1.2.1.3
   2 H(+) + NADH(2-) + 4-acetamidobutanoate <=> 4-acetamidobutanal + H2O + NAD(+)  (intracellular)
   Genes: MetaCyc_GI6I_1119_MONOMER

31. N-succinyl-L-glutamate 5-semialdehyde:NAD+ oxidoreductase (MNXR4831_i), EC 1.2.1.71
   2 H(+) + NADH(2-) + N-(3-carboxylatopropanoyl)-L-glutamate(3-) <=> N-succinyl-L-glutamic 5-semialdehyde(2-) + H2O + NAD(+)  (intracellular)
   Genes: MetaCyc_GI6I_1119_MONOMER

32. L-proline:(acceptor) oxidoreductase (MNXR56693_i), EC 1.5.99.8
   H(+) + AH2 + (S)-1-pyrroline-5-carboxylate <=> L-proline + an oxidized electron acceptor  (intracellular)
   Genes: SYO3AOP1_1439

33. N2-Acetyl-L-ornithine amidohydrolase (MNXR437_i), EC 3.5.1.14, 3.5.1.16
   H2O + N(2)-acetyl-L-ornithine zwitterion <=> L-ornithinium(1+) + acetate  (intracellular)
   Genes: SYO3AOP1_0775 or MetaCyc_GI6I_306_MONOMER

34. ATP:N-acetyl-L-glutamate 5-phosphotransferase (MNXR382_i), EC 2.7.2.8
   ATP + N-acetyl-L-glutamate(2-) <=> N-acetyl-L-gamma-glutamyl phosphate(3-) + ADP  (intracellular)
   Genes: SYO3AOP1_0415 or MetaCyc_GI6I_438_MONOMER

Genes: SYO3AOP1_1335, MetaCyc_GI6I_1384_MONOMER, SYO3AOP1_0123, MetaCyc_GI6I_130_MONOMER, SYO3AOP1_1073, MetaCyc_GI6I_1117_MONOMER, SYO3AOP1_0155, MetaCyc_GI6I_162_MONOMER, SYO3AOP1_0324, SYO3AOP1_0844, MetaCyc_GI6I_338_MONOMER, MetaCyc_GI6I_882_MONOMER, SYO3AOP1_0540, MetaCyc_GI6I_563_MONOMER, SYO3AOP1_0115, SYO3AOP1_0775, MetaCyc_GI6I_807_MONOMER, SYO3AOP1_0415, MetaCyc_GI6I_438_MONOMER, SYO3AOP1_1731, MetaCyc_GI6I_1782_MONOMER, SYO3AOP1_1094, MetaCyc_GI6I_1138_MONOMER, SYO3AOP1_1439, MetaCyc_GI6I_1488_MONOMER, SYO3AOP1_0388, SYO3AOP1_1596, MetaCyc_GI6I_1647_MONOMER, SYO3AOP1_0784, SYO3AOP1_0068, MetaCyc_GI6I_72_MONOMER, SYO3AOP1_0953, MetaCyc_GI6I_996_MONOMER, MetaCyc_GI6I_252_MONOMER, MetaCyc_GI6I_562_MONOMER, MetaCyc_GI6I_1087_MONOMER, MetaCyc_GI6I_1410_MONOMER, MetaCyc_GI6I_1161_MONOMER, MetaCyc_GI6I_306_MONOMER, SYO3AOP1_0539, SYO3AOP1_1117, MetaCyc_GI6I_1119_MONOMER, MetaCyc_GI6I_510_MONOMER